A KEGG organism pathway
Organism: Porphyromonas endodontalis (Prokaryotes > Bacteria > Bacteroidota > Porphyromonas)
Derived from the reference map by orthology, which does not show that the pathway is active here.

## Reaction sequence 1
1. L-Valine <=> 3-Methyl-2-oxobutanoic acid. L-Valine + 2-Oxoglutarate <=> 3-Methyl-2-oxobutanoic acid + L-Glutamate (R01214, EC 2.6.1.42). Catalysed by branched-chain amino acid aminotransferase: LA319_07205.
2. 3-Methyl-2-oxobutanoic acid => 2-Dehydropantoate. 5,10-Methylenetetrahydrofolate + 3-Methyl-2-oxobutanoic acid + H2O <=> Tetrahydrofolate + 2-Dehydropantoate (R01226, EC 2.1.2.11). Catalysed by 3-methyl-2-oxobutanoate hydroxymethyltransferase: panB (LA319_02980).
3. 2-Dehydropantoate <=> (R)-Pantoate. (R)-Pantoate + NADP+ <=> 2-Dehydropantoate + NADPH + H+ (R02472, EC 1.1.1.169). Catalysed by 2-dehydropantoate 2-reductase: LA319_04540.
4. New starting compound: L-Aspartate => beta-Alanine. L-Aspartate <=> beta-Alanine + CO2 (R00489, EC 4.1.1.11). Catalysed by aspartate 1-decarboxylase: LA319_04910.
5. (R)-Pantoate + beta-Alanine => Pantothenate. ATP + (R)-Pantoate + beta-Alanine <=> AMP + Diphosphate + Pantothenate (R02473, EC 6.3.2.1). Catalysed by pantoate--beta-alanine ligase: panC (LA319_04730).

## Reaction sequence 2
1. Pantothenate => D-4'-Phosphopantothenate. ATP + Pantothenate <=> ADP + D-4'-Phosphopantothenate (R03018, EC 2.7.1.33). Catalysed by type III pantothenate kinase: LA319_03490.
2. D-4'-Phosphopantothenate => (R)-4'-Phosphopantothenoyl-L-cysteine. CTP + D-4'-Phosphopantothenate + L-Cysteine <=> CMP + Diphosphate + (R)-4'-Phosphopantothenoyl-L-cysteine (R04231, EC 6.3.2.5). Catalysed by phosphopantothenoylcysteine decarboxylase / phosphopantothenate---cysteine ligase: coaBC (LA319_03040).
3. (R)-4'-Phosphopantothenoyl-L-cysteine => Pantetheine 4'-phosphate. (R)-4'-Phosphopantothenoyl-L-cysteine <=> Pantetheine 4'-phosphate + CO2 (R03269, EC 4.1.1.36). Catalysed by phosphopantothenoylcysteine decarboxylase / phosphopantothenate---cysteine ligase: coaBC.
4. Pantetheine 4'-phosphate <=> Dephospho-CoA. ATP + Pantetheine 4'-phosphate <=> Diphosphate + Dephospho-CoA (R03035, EC 2.7.7.3). Catalysed by pantetheine-phosphate adenylyltransferase: coaD (LA319_06405).
5. Dephospho-CoA => CoA. ATP + Dephospho-CoA <=> ADP + CoA (R00130, EC 2.7.1.24). Catalysed by dephospho-CoA kinase: coaE (LA319_03595).

## Further reactions
Pantetheine => Pantetheine 4'-phosphate. ATP + Pantetheine <=> ADP + Pantetheine 4'-phosphate (R02971, EC 2.7.1.33). Catalysed by type III pantothenate kinase: LA319_03490.
N-((R)-Pantothenoyl)-L-cysteine => (R)-4'-Phosphopantothenoyl-L-cysteine. ATP + N-((R)-Pantothenoyl)-L-cysteine <=> ADP + (R)-4'-Phosphopantothenoyl-L-cysteine (R04391, EC 2.7.1.33). Catalysed by type III pantothenate kinase: LA319_03490.

Name of this pathway: Pantothenate and CoA biosynthesis - Porphyromonas endodontalis
KEGG pathway pend00770
Class: Metabolism > Metabolism of cofactors and vitamins

## Modules complete in this genome
Pantothenate biosynthesis, valine/L-aspartate => pantothenate (M00119)
Coenzyme A biosynthesis, pantothenate => CoA (M00120)
